Lysine degradation - Lacrimispora sinapis
KEGG pathway lsia00310
Organism: Lacrimispora sinapis (Prokaryotes > Bacteria > Clostridia > Lacrimispora)
Projected from a reference pathway through KEGG orthologs, so not all of it need apply to this organism.
Only part of this genome's gene assignments is listed here.
Class: Metabolism > Amino acid metabolism

Reactions
* 4-Trimethylammoniobutanal => 4-Trimethylammoniobutanoate. 4-Trimethylammoniobutanal + NAD+ + H2O <=> 4-Trimethylammoniobutanoate + NADH + H+ (R03283, EC 1.2.1.3). Catalysed by aldehyde dehydrogenase (NAD+): VIG27_16470.
